Organism: Candidatus Pantoea soli. Proteins placed by automatic annotation (unreviewed entries).

Sub-pathway: D-glyceraldehyde 3-phosphate and acetaldehyde from 2-deoxy-alpha-D-ribose 1-phosphate
Step 2 of 2: deoxyribose-phosphate aldolase (EC 4.1.2.4). Genes: deoC (D8B20_14485, A0A518XFM4)
  2-deoxy-D-ribose 5-phosphate = D-glyceraldehyde 3-phosphate + acetaldehyde [RHEA:12821]

Pathway: 2-deoxy-D-ribose 1-phosphate degradation (carbohydrate degradation) in Candidatus Pantoea soli.
